DTDP-L-rhamnose biosynthesis in Corynebacterium diphtheriae NCTC 13129

Class: Carbohydrate biosynthesis. Proteins placed by automatic annotation (unreviewed entries).

Other members. Genes: DIP0361 (Q6NJN7)
